Organism: Homo sapiens
Evidence: text mining, prediction, high-throughput screens or automatic expansion of pathway diagrams; not curated as such by hand

Text-mined or predicted regulation:
MEF2A (Myocyte-specific enhancer factor 2A) induces transcription of [this gene product] [ExTRI; PMID 15082771]
POU1F1 (Pituitary-specific positive transcription factor 1) induces transcription of [this gene product] [ExTRI; PMID 19103719]
SP1 (Transcription factor Sp1) induces transcription of [this gene product] [ExTRI; PMID 14645499]
SP3 (Transcription factor Sp3) induces transcription of [this gene product] [ExTRI; PMID 14645499]
TCF4 (Transcription factor 4) induces transcription of [this gene product] [GEREDB; PMID 19009586]
Transcription factors without a cited paper, each regulates transcription of [this gene product]: CTCF, EGR1, ESR1, FOS, TFAP2C [PAZAR, DoRothEA confidence D]

Target: SNCG
Identifier: O76070
Protein name: Gamma-synuclein